Lactobacillus gorillae strain KZ01(T)=JCM19575(T)=DSM28356(T) (Tjmoutinho/Lactobacillus): Propanoate metabolism
Organism: Limosilactobacillus gorillae
6 reactions and 7 genes.
The model file names no subsystems; reactions are grouped by the subsystem or pathway that their identifiers have in BiGG, VMH, KEGG or MetaCyc, so a group may be only a fragment of its pathway.

1. Malonyl-CoA:pyruvate carboxytransferase (rxn00258_c), EC 2.1.3.1
   Pyruvate + Malonyl-CoA <-> Acetyl-CoA + Oxaloacetate  (cytosol)
   Genes: 1450649_._3_._peg_._1200

2. (S)-2-Methyl-3-oxopropanoyl-CoA:pyruvate carboxyltransferase (rxn00678_c), EC 2.1.3.1
   Pyruvate + D-methylmalonyl-CoA <-> Oxaloacetate + Propionyl-CoA  (cytosol)
   Genes: 1450649_._3_._peg_._1200

3. propanoyl-CoA:phosphate propanoyltransferase (rxn00670_c), EC 2.3.1.-, 2.3.1.222, 2.3.1.8
   Phosphate + Propionyl-CoA <-> CoA + Propionyl phosphate  (cytosol)
   Genes: 1450649_._3_._peg_._717

4. ATP:propanoate phosphotransferase (rxn00985_c), EC 2.7.2.1, 2.7.2.15
   ATP + Propionate <-> ADP + Propionyl phosphate  (cytosol)
   Genes: 1450649_._3_._peg_._927

5. (S)-Methylmalonyl-CoA hydrolase (rxn01995_c), EC 3.1.2.17
   H2O + D-methylmalonyl-CoA <-> CoA + H+ + Methylmalonate  (cytosol)
   Genes: 1450649_._3_._peg_._1527

6. 2-Hydroxybutyrate:NAD+ oxidoreductase (rxn00741_c), EC 1.1.1.27
   NAD + 2-Hydroxybutyrate <-> NADH + H+ + 2-Oxobutyrate  (cytosol)
   Genes: 1450649_._3_._peg_._476 or 1450649_._3_._peg_._752 or 1450649_._3_._peg_._781